Organism: Solanum tuberosum
Source: MapMan bin assignment (Mercator4 v7, UniTato)

Genes assigned to this bin (2):
- Soltu.DM.04G017770
- Soltu.DM.12G019260

MapMan bin: Protein homeostasis > proteolysis > metallopeptidase activities > M28-class carboxypeptidase
Identifier: 19.3.6.10
Parent bin: Protein homeostasis > proteolysis > metallopeptidase activities
